Organism: Tsuneonella dongtanensis. Proteins placed by automatic annotation (unreviewed entries).

Sub-pathway: L-seryl-tRNA(Sec) from L-serine and tRNA(Sec)
Step 1 of 1: serine--tRNA ligase (EC 6.1.1.11). Genes: serS (A6F68_02474, A0A1B2AFP9)
  tRNA(Sec) + L-serine + ATP = L-seryl-tRNA(Sec) + AMP + diphosphate + H(+) [RHEA:42580]
  tRNA(Ser) + L-serine + ATP = L-seryl-tRNA(Ser) + AMP + diphosphate + H(+) [RHEA:12292]

Pathway: selenocysteinyl-tRNA(Sec) biosynthesis (aminoacyl-trna biosynthesis) in Tsuneonella dongtanensis.
